Menaquinone biosynthesis in Paenibacillus antarcticus

Class: Quinol/quinone metabolism. Proteins placed by automatic annotation (unreviewed entries).

Sub-pathway: menaquinol from 1,4-dihydroxy-2-naphthoate
Step 2 of 2: demethylmenaquinone methyltransferase (EC 2.1.1.163). Genes: menG (PBAT_09670, A0A168PMS8)
  a 2-demethylmenaquinol + S-adenosyl-L-methionine = a menaquinol + S-adenosyl-L-homocysteine + H(+) [RHEA:42640]

Not placed at a step:
Member: futalosine hydrolase (EC 3.2.2.26). Genes: mqnB (PBAT_13435, A0A162KE26)
  futalosine + H2O = dehypoxanthine futalosine + hypoxanthine [RHEA:25904]
Member: aminodeoxyfutalosine synthase (EC 2.5.1.120). Genes: mqnE (PBAT_00580, A0A162QFS8)
  3-[(1-carboxyvinyl)-oxy]benzoate + S-adenosyl-L-methionine + H2O = 6-amino-6-deoxyfutalosine + hydrogencarbonate + L-methionine + H(+) [RHEA:33075]
Member: cyclic dehypoxanthinyl futalosine synthase (EC 1.21.98.1). Genes: mqnC (PBAT_00920, A0A162MFS4)
  dehypoxanthine futalosine + S-adenosyl-L-methionine = cyclic dehypoxanthinylfutalosinate + 5'-deoxyadenosine + L-methionine + H(+) [RHEA:33083]
Member: 5,8-dihydroxy-2-naphthoate synthase (EC 4.1.99.29). Genes: mqnD (PBAT_13440, A0A168MQX9)
  cyclic dehypoxanthinylfutalosinate = 1,4-dihydroxy-6-naphthoate + dihydroxyacetone [RHEA:33087]
Member: chorismate dehydratase (EC 4.2.1.151). Genes: mqnA (PBAT_09655, A0A168PMN7)
  chorismate = 3-[(1-carboxyvinyl)-oxy]benzoate + H2O [RHEA:40051]
Other members. Genes: PBAT_22415 (A0A162K538), PBAT_22340 (A0A168JPY3), PBAT_04840 (A0A168QA76), PBAT_01890 (A0A168R5H8)
